Vancomycin resistance - Paucimonas lemoignei
KEGG pathway plg01502
Organism: Paucimonas lemoignei (Prokaryotes > Bacteria > Betaproteobacteria > Paucimonas)
The steps and any description are KEGG's general ones. This genome's genes are matched to them by orthology.
Class: Human Diseases > Drug resistance: antimicrobial

Vancomycin (VCM) is a glycopeptide antibiotic agent that inhibits the synthesis of peptidolgycan in the production of bacterial cell walls. It is active in most Gram-positive bacteria and acts by binding to the D-Ala-D-Ala C-terminus of pentapeptide, thus blocking the addition of subunits to the peptidoglycan backbone. The resistance to VCM was first described among enterococci in the late 1980s in Europe. Subsequently, vancomycin-resistant enteococci (VRE) have been observed in many countries. The genes encoding resistance are carried on plasmids that can tranfer themselves from cell to cell and on tranponsons that can jump from plamids to the chromosome. Up to now, at least six resistance operon types are characterized, namely VanA, VanB, VanC, VanD, VanE and VanG. The VanA and VanB operons are detected on plasmids or in the chromosome, whereas the rest are found in the chromosome. In addition, Streptomyces, which is non-pathogenic, non-glycopeptide-producing actinomycete, also shows high-level resistance to VCM. In Streptomyces, novel genes (vanK and vanJ) are characterized with no counterparts found in the resistance clusters of pathogenic bacteria. The expression of vancomycin resistance pathway is induced by the VanS-VanR two component system, and D-Ala-D-Lac or D-Ala-D-Ser dipsipeptides are formed in place of D-Ala-D-Ala dipeptide. Thus, VCM cannot bind to pentadepsipeptide[D-Lac] or pentadepsipeptide[D-Ser]. The D-Ala-D-Lac variation shows high levels of resistance to VCM, especially in VanA type, wheras the D-Ala-D-Ser variation shows low levels of resistance. The modified pepidoglycan can interact with cross-linking enzymes (PBPs), thus cell wall is successfully formed.

Genes
- mraY (NCTC10937_01074): phospho-N-acetylmuramoyl-pentapeptide-transferase [K01000; EC 2.7.8.13]
- alr (NCTC10937_00039): alanine racemase [K01775; EC 5.1.1.1]
- ddl_1 (NCTC10937_01079): D-alanine--D-alanine ligase [K01921; EC 6.3.2.4]
- ddl_2 (NCTC10937_01150): D-alanyl-alanine synthetase A [K01921; EC 6.3.2.4]
- murF (NCTC10937_01073): UDP-N-acetylmuramyl-tripeptide synthetase [K01929; EC 6.3.2.10]
- murG (NCTC10937_01077): UDPdiphospho-muramoylpentapeptide beta-N-acetylglucosaminyltransferase [K02563; EC 2.4.1.227]
- ddpX (NCTC10937_02132): D-alanyl-D-alanine dipeptidase [K08641; EC 3.4.13.22]
